EMBL GEMs cyanobacterium PCC 7702: Anaplerotic Reactions
Organism: cyanobacterium PCC 7702
7 reactions and 7 genes.
The model file names no subsystems; reactions are grouped by the subsystem or pathway that their identifiers have in BiGG, VMH, KEGG or MetaCyc, so a group may be only a fragment of its pathway.

- Isocitrate -> Glyoxylate + Succinate in the cytosol. Isocitrate lyase (EC 4.1.3.1), encoded by WP_026101286.1.
- Acetyl-CoA + Glyoxylate + H2O -> Coenzyme A + H+ + L-Malate in the cytosol. Malate synthase (EC 2.3.3.9), encoded by WP_051029844.1.
- L-Malate + Nicotinamide adenine dinucleotide phosphate -> CO2 + Nicotinamide adenine dinucleotide phosphate - reduced + Pyruvate in the cytosol. Malic enzyme (NADP) (EC 1.1.1.40), encoded by WP_017322873.1.
- H2O + Diphosphate -> H+ + 2 Phosphate in the cytosol. Inorganic diphosphatase (EC 3.6.1.1), encoded by WP_017320285.1 or WP_017321052.1.
- H2O + Inorganic triphosphate -> H+ + Phosphate + Diphosphate in the cytosol. Inorganic triphosphatase (EC 3.6.1.25), encoded by WP_017320285.1.
- CO2 + H2O + Phosphoenolpyruvate -> H+ + Oxaloacetate + Phosphate in the cytosol. Phosphoenolpyruvate carboxylase (EC 4.1.1.31), encoded by WP_017320861.1.
- ATP + Oxaloacetate -> ADP + CO2 + Phosphoenolpyruvate in the cytosol. Phosphoenolpyruvate carboxykinase (EC 4.1.1.49), encoded by WP_026101653.1.

Genes: WP_026101286.1, WP_051029844.1, WP_017322873.1, WP_017320285.1, WP_017321052.1, WP_017320861.1, WP_026101653.1